Organism: Oryza sativa Japonica Group
Source: MapMan bin assignment (MapMan store resource 541)

Genes assigned to this bin (1):
- LOC4331680 (DEAD-box ATP-dependent RNA helicase 38-like)

MapMan bin: RNA processing > RNA export > mRNA export regulation > ATP-dependent helicase (DBP5/LOS4)
Identifier: 16.3.4.1
Parent bin: RNA processing > RNA export > mRNA export regulation
